L-histidine degradation into L-glutamate in Aneurinibacillus migulanus

Class: Amino-acid degradation. Proteins placed by automatic annotation (unreviewed entries).

Sub-pathway: N-formimidoyl-L-glutamate from L-histidine
Step 1 of 3: histidine ammonia-lyase (EC 4.3.1.3). Genes: hutH (AF333_26720, A0A0D1XS27)
  L-histidine = trans-urocanate + NH4(+) [RHEA:21232]
Step 2 of 3: urocanate hydratase (EC 4.2.1.49). Genes: hutU (AF333_13110, A0A0D1WHX7), AF333_13115 (A0A0D1XVF0), hutU (AF333_29805, A0A0D1XZR7)
  4-imidazolone-5-propanoate = trans-urocanate + H2O [RHEA:13101]
Step 3 of 3: imidazolonepropionase (EC 3.5.2.7). Genes: hutI (AF333_29810, A0A0D1YLY7)
  4-imidazolone-5-propanoate + H2O = N-formimidoyl-L-glutamate [RHEA:23660]

Sub-pathway: L-glutamate from N-formimidoyl-L-glutamate (hydrolase route)
Step 1 of 1: formimidoylglutamase (EC 3.5.3.8). Genes: hutG (AF333_07500, A0A0D1VB13), hutG (AF333_18705, A0A0D1VIX7)
  N-formimidoyl-L-glutamate + H2O = formamide + L-glutamate [RHEA:22492]
